Organism: Caballeronia arationis. Proteins placed by automatic annotation (unreviewed entries).

Sub-pathway: 7,8-dihydrofolate from 2-amino-4-hydroxy-6-hydroxymethyl-7,8-dihydropteridine diphosphate and 4-aminobenzoate
Step 1 of 2: dihydropteroate synthase (EC 2.5.1.15). Genes: SAMN05446927_4376 (A0A7Z7N3L5)
  (7,8-dihydropterin-6-yl)methyl diphosphate + 4-aminobenzoate = 7,8-dihydropteroate + diphosphate [RHEA:19949]
Step 2 of 2: tetrahydrofolate synthase (EC 6.3.2.17); dihydrofolate synthase (EC 6.3.2.12). Genes: SAMN05446927_2494 (A0A7Z7I7G0)
  (6S)-5,6,7,8-tetrahydrofolyl-(gamma-L-Glu)(n) + L-glutamate + ATP = (6S)-5,6,7,8-tetrahydrofolyl-(gamma-L-Glu)(n+1) + ADP + phosphate + H(+) [RHEA:10580]
  7,8-dihydropteroate + L-glutamate + ATP = 7,8-dihydrofolate + ADP + phosphate + H(+) [RHEA:23584]
  (6R)-5,10-methylenetetrahydrofolyl-(gamma-L-Glu)(n) + L-glutamate + ATP = (6R)-5,10-methylenetetrahydrofolyl-(gamma-L-Glu)(n+1) + ADP + phosphate + H(+) [RHEA:51912]
  10-formyltetrahydrofolyl-(gamma-L-Glu)(n) + L-glutamate + ATP = 10-formyltetrahydrofolyl-(gamma-L-Glu)(n+1) + ADP + phosphate + H(+) [RHEA:51904]

Sub-pathway: 5,6,7,8-tetrahydrofolate from 7,8-dihydrofolate
Step 1 of 1: dihydrofolate reductase (EC 1.5.1.3). Genes: SAMN05446927_4239 (A0A7Z7I811)
  (6S)-5,6,7,8-tetrahydrofolate + NADP(+) = 7,8-dihydrofolate + NADPH + H(+) [RHEA:15009]

Not placed at a step:
Other members. Genes: SAMN05446927_5968 (A0A7Z7IC02)

Pathway: tetrahydrofolate biosynthesis (cofactor biosynthesis) in Caballeronia arationis.
